Galactose metabolism in Ephemerocybe angulata

Class: Carbohydrate metabolism. Proteins placed by automatic annotation (unreviewed entries).

Member: galactokinase (EC 2.7.1.6). Genes: D9611_001982 (A0A8H5CJQ9), DFP72DRAFT_965018 (A0A8H6I118)
  alpha-D-galactose + ATP = alpha-D-galactose 1-phosphate + ADP + H(+) [RHEA:13553]
Member: UDP-glucose--hexose-1-phosphate uridylyltransferase (EC 2.7.7.12). Genes: D9611_004454 (A0A8H5F5L0), DFP72DRAFT_1029500 (A0A8H6IGB8)
  alpha-D-galactose 1-phosphate + UDP-alpha-D-glucose = alpha-D-glucose 1-phosphate + UDP-alpha-D-galactose [RHEA:13989]
Member: UDP-glucose 4-epimerase (EC 5.1.3.2). Genes: D9611_005534 (A0A8H5BHP0)
  UDP-alpha-D-glucose = UDP-alpha-D-galactose [RHEA:22168]
Other members. Genes: DFP72DRAFT_1036754 (A0A8H6H888)
